L-lysine biosynthesis via DAP pathway in Puniceibacterium sediminis

Class: Amino-acid biosynthesis. Proteins placed by automatic annotation (unreviewed entries).

Sub-pathway: (S)-tetrahydrodipicolinate from L-aspartate
Step 1 of 4: aspartate kinase (EC 2.7.2.4). Genes: SAMN06265370_10814 (A0A238WWW2)
  L-aspartate + ATP = 4-phospho-L-aspartate + ADP [RHEA:23776]
Step 2 of 4: aspartate-semialdehyde dehydrogenase (EC 1.2.1.11). Genes: asd (SAMN06265370_10292, A0A238VFF7)
  L-aspartate 4-semialdehyde + phosphate + NADP(+) = 4-phospho-L-aspartate + NADPH + H(+) [RHEA:24284]
Step 3 of 4: 4-hydroxy-tetrahydrodipicolinate synthase (EC 4.3.3.7). Genes: dapA (SAMN06265370_12514, A0A238Z7U2)
  L-aspartate 4-semialdehyde + pyruvate = (2S,4S)-4-hydroxy-2,3,4,5-tetrahydrodipicolinate + H2O + H(+) [RHEA:34171]
Step 4 of 4: 4-hydroxy-tetrahydrodipicolinate reductase (EC 1.17.1.8). Genes: dapB (SAMN06265370_12525, A0A238Z8G4)
  (S)-2,3,4,5-tetrahydrodipicolinate + NADP(+) + H2O = (2S,4S)-4-hydroxy-2,3,4,5-tetrahydrodipicolinate + NADPH + H(+) [RHEA:35331]
  (S)-2,3,4,5-tetrahydrodipicolinate + NAD(+) + H2O = (2S,4S)-4-hydroxy-2,3,4,5-tetrahydrodipicolinate + NADH + H(+) [RHEA:35323]

Sub-pathway: LL-2,6-diaminopimelate from (S)-tetrahydrodipicolinate (succinylase route)
Step 1 of 3: 2,3,4,5-tetrahydropyridine-2,6-dicarboxylate N-succinyltransferase (EC 2.3.1.117). Genes: dapD (SAMN06265370_10288, A0A238VFX8)
  (S)-2,3,4,5-tetrahydrodipicolinate + succinyl-CoA + H2O = (S)-2-succinylamino-6-oxoheptanedioate + CoA [RHEA:17325]
Step 3 of 3: succinyl-diaminopimelate desuccinylase (EC 3.5.1.18). Genes: dapE (SAMN06265370_10285, A0A238VFW6)
  N-succinyl-(2S,6S)-2,6-diaminopimelate + H2O = (2S,6S)-2,6-diaminopimelate + succinate [RHEA:22608]

Sub-pathway: DL-2,6-diaminopimelate from LL-2,6-diaminopimelate
Step 1 of 1: diaminopimelate epimerase (EC 5.1.1.7). Genes: dapF (SAMN06265370_109141, A0A238X8S9)
  (2S,6S)-2,6-diaminopimelate = meso-2,6-diaminopimelate [RHEA:15393]

Sub-pathway: L-lysine from DL-2,6-diaminopimelate
Step 1 of 1: diaminopimelate decarboxylase (EC 4.1.1.20). Genes: lysA (SAMN06265370_103163, A0A238VUF5)
  meso-2,6-diaminopimelate + H(+) = L-lysine + CO2 [RHEA:15101]
